Menaquinone biosynthesis in Plantibacter flavus

Class: Quinol/quinone metabolism. Proteins placed by automatic annotation (unreviewed entries).

Sub-pathway: menaquinol from 1,4-dihydroxy-2-naphthoate
Step 1 of 2: 1,4-dihydroxy-2-naphthoate polyprenyltransferase (EC 2.5.1.74). Genes: menA (EDD42_3023, A0A3N2C613)
  an all-trans-polyprenyl diphosphate + 1,4-dihydroxy-2-naphthoate + H(+) = a 2-demethylmenaquinol + CO2 + diphosphate [RHEA:26478]
Step 2 of 2: demethylmenaquinone methyltransferase (EC 2.1.1.163). Genes: menG (EDD42_3015, A0A3N2C6K0)
  a 2-demethylmenaquinol + S-adenosyl-L-methionine = a menaquinol + S-adenosyl-L-homocysteine + H(+) [RHEA:42640]

Not placed at a step:
Member: o-succinylbenzoate synthase (EC 4.2.1.113). Genes: menC (EDD42_3028, A0A3N2C5Y1)
  (1R,6R)-6-hydroxy-2-succinyl-cyclohexa-2,4-diene-1-carboxylate = 2-succinylbenzoate + H2O [RHEA:10196]
Member: 2-succinyl-5-enolpyruvyl-6-hydroxy-3-cyclohexene-1-carboxylic-acid synthase (EC 2.2.1.9). Genes: menD (EDD42_3020, A0A3N2C5Y7)
  isochorismate + 2-oxoglutarate + H(+) = 5-enolpyruvoyl-6-hydroxy-2-succinyl-cyclohex-3-ene-1-carboxylate + CO2 [RHEA:25593]
Member: 1,4-dihydroxy-2-naphthoyl-CoA synthase (EC 4.1.3.36). Genes: menB (EDD42_3026, A0A1S7BC89)
  2-succinylbenzoyl-CoA + H(+) = 1,4-dihydroxy-2-naphthoyl-CoA + H2O [RHEA:26562]
